L-phenylalanine biosynthesis in Lysobacter enzymogenes

Class: Amino-acid biosynthesis. Proteins placed by automatic annotation (unreviewed entries).

Sub-pathway: phenylpyruvate from prephenate
Step 1 of 1: prephenate dehydratase (EC 4.2.1.51); chorismate mutase (EC 5.4.99.5). Genes: pheA (GLE_2983, A0A0S2DI54)
  prephenate + H(+) = 3-phenylpyruvate + CO2 + H2O [RHEA:21648]
  chorismate = prephenate [RHEA:13897]
